Pathway: Terpenoid backbone biosynthesis - Streptomyces vinaceusdrappus
KEGG pathway svq00900
Organism: Streptomyces vinaceusdrappus (Prokaryotes > Bacteria > Actinomycetota > Streptomyces)
The steps and any description are KEGG's general ones. This genome's genes are matched to them by orthology.
Only part of this genome's gene assignments is listed here.
Class: Metabolism > Metabolism of terpenoids and polyketides

C10-C20 isoprenoid biosynthesis, bacteria (module M00364, complete in this genome)
1. Dimethylallyl diphosphate + Isopentenyl diphosphate => Geranyl diphosphate. Dimethylallyl diphosphate + Isopentenyl diphosphate <=> Diphosphate + Geranyl diphosphate (R01658, EC 2.5.1.1). Catalysed by geranylgeranyl diphosphate synthase, type I: N6Q81_32295.
2. Geranyl diphosphate + Isopentenyl diphosphate => trans,trans-Farnesyl diphosphate. Geranyl diphosphate + Isopentenyl diphosphate <=> Diphosphate + trans,trans-Farnesyl diphosphate (R02003, EC 2.5.1.10). Catalysed by geranylgeranyl diphosphate synthase, type I: N6Q81_32295.
3. trans,trans-Farnesyl diphosphate + Isopentenyl diphosphate => Geranylgeranyl diphosphate. trans,trans-Farnesyl diphosphate + Isopentenyl diphosphate <=> Diphosphate + Geranylgeranyl diphosphate (R02061, EC 2.5.1.29). Catalysed by geranylgeranyl diphosphate synthase, type I: N6Q81_32295.

Further reactions
  Isopentenyl diphosphate <=> Dimethylallyl diphosphate (R01123, EC 5.3.3.2). Catalysed by isopentenyl-diphosphate Delta-isomerase: idi (N6Q81_29545).
  D-Glyceraldehyde 3-phosphate + Pyruvate <=> 1-Deoxy-D-xylulose 5-phosphate. Pyruvate + D-Glyceraldehyde 3-phosphate <=> 1-Deoxy-D-xylulose 5-phosphate + CO2 (R05636, EC 2.2.1.7). Catalysed by 1-deoxy-D-xylulose-5-phosphate synthase: dxs (N6Q81_26570), dxs (N6Q81_29635).
  1-Deoxy-D-xylulose 5-phosphate => 2-C-Methyl-D-erythritol 4-phosphate. 2-C-Methyl-D-erythritol 4-phosphate + NADP+ <=> 1-Deoxy-D-xylulose 5-phosphate + NADPH + H+ (R05688, EC 1.1.1.267). Catalysed by 1-deoxy-D-xylulose-5-phosphate reductoisomerase: dxr (N6Q81_25435).

Modules complete in this genome
  C10-C20 isoprenoid biosynthesis, bacteria (M00364)
  C10-C20 isoprenoid biosynthesis, archaea (M00365)
